Aminoacyl-tRNA biosynthesis - Fervidobacterium gondwanense
KEGG pathway fgw00970
Organism: Fervidobacterium gondwanense (Prokaryotes > Bacteria > Thermotogota > Fervidobacterium)
Projected from a reference pathway through KEGG orthologs, so not all of it need apply to this organism.
Only part of this genome's gene assignments is listed here.
Class: Genetic Information Processing > Translation

## Reactions
* L-Tyrosine => L-Tyrosyl-tRNA(Tyr). ATP + L-Tyrosine + tRNA(Tyr) <=> AMP + Diphosphate + L-Tyrosyl-tRNA(Tyr) (R02918, EC 6.1.1.1). Catalysed by tyrosyl-tRNA synthetase: tyrS (QO060_00790).
* L-Arginine => L-Arginyl-tRNA(Arg). ATP + L-Arginine + tRNA(Arg) <=> AMP + Diphosphate + L-Arginyl-tRNA(Arg) (R03646, EC 6.1.1.19). Catalysed by arginyl-tRNA synthetase: argS (QO060_01445).
* L-Asparagine => L-Asparaginyl-tRNA(Asn). ATP + L-Asparagine + tRNA(Asn) <=> AMP + Diphosphate + L-Asparaginyl-tRNA(Asn) (R03648, EC 6.1.1.22). Catalysed by asparaginyl-tRNA synthetase: asnS (QO060_06450).
* L-Asparaginyl-tRNA(Asn) => L-Aspartyl-tRNA(Asn). L-Asparaginyl-tRNA(Asn) + L-Glutamate + Orthophosphate + ADP <=> L-Aspartyl-tRNA(Asn) + L-Glutamine + ATP + H2O (R04212, EC 6.3.5.6). Catalysed by aspartyl-tRNA(Asn)/glutamyl-tRNA(Gln) amidotransferase subunit A: gatA (QO060_07460); aspartyl-tRNA(Asn)/glutamyl-tRNA(Gln) amidotransferase subunit B: gatB (QO060_07465); aspartyl-tRNA(Asn)/glutamyl-tRNA(Gln) amidotransferase subunit C: gatC (QO060_10005).
* L-Cysteine => L-Cysteinyl-tRNA(Cys). ATP + L-Cysteine + tRNA(Cys) <=> AMP + Diphosphate + L-Cysteinyl-tRNA(Cys) (R03650, EC 6.1.1.16). Catalysed by cysteinyl-tRNA synthetase: cysS (QO060_03290).
* L-Glutamate => L-Glutamyl-tRNA(Gln). ATP + L-Glutamate + tRNA(Gln) <=> AMP + Diphosphate + L-Glutamyl-tRNA(Gln) (R03651, EC 6.1.1.24). Catalysed by nondiscriminating glutamyl-tRNA synthetase: gltX (QO060_03285).
* Glutaminyl-tRNA => L-Glutamyl-tRNA(Gln). Glutaminyl-tRNA + L-Glutamate + Orthophosphate + ADP <=> L-Glutamyl-tRNA(Gln) + L-Glutamine + ATP + H2O (R03905, EC 6.3.5.7). Catalysed by aspartyl-tRNA(Asn)/glutamyl-tRNA(Gln) amidotransferase subunit A: gatA; aspartyl-tRNA(Asn)/glutamyl-tRNA(Gln) amidotransferase subunit B: gatB; aspartyl-tRNA(Asn)/glutamyl-tRNA(Gln) amidotransferase subunit C: gatC.
* Glycine => Glycyl-tRNA(Gly). ATP + Glycine + tRNA(Gly) <=> AMP + Diphosphate + Glycyl-tRNA(Gly) (R03654, EC 6.1.1.14). Catalysed by glycyl-tRNA synthetase beta chain: glyS (QO060_05140).
* L-Histidine => L-Histidyl-tRNA(His). ATP + L-Histidine + tRNA(His) <=> AMP + Diphosphate + L-Histidyl-tRNA(His) (R03655, EC 6.1.1.21). Catalysed by histidyl-tRNA synthetase: hisS (QO060_06250).
* L-Isoleucine => L-Isoleucyl-tRNA(Ile). ATP + L-Isoleucine + tRNA(Ile) <=> AMP + Diphosphate + L-Isoleucyl-tRNA(Ile) (R03656, EC 6.1.1.5). Catalysed by isoleucyl-tRNA synthetase: ileS (QO060_05830).
* L-Leucine => L-Leucyl-tRNA. ATP + L-Leucine + tRNA(Leu) <=> AMP + Diphosphate + L-Leucyl-tRNA (R03657, EC 6.1.1.4). Catalysed by leucyl-tRNA synthetase: leuS (QO060_10065).
* L-Lysine => L-Lysyl-tRNA. ATP + L-Lysine + tRNA(Lys) <=> AMP + Diphosphate + L-Lysyl-tRNA (R03658, EC 6.1.1.6). Catalysed by lysyl-tRNA synthetase, class II: lysS (QO060_07600).
* L-Methionine => L-Methionyl-tRNA. ATP + L-Methionine + tRNA(Met) <=> AMP + Diphosphate + L-Methionyl-tRNA (R03659, EC 6.1.1.10). Catalysed by methionyl-tRNA synthetase: metG (QO060_04025).
* L-Methionyl-tRNA + 10-Formyltetrahydrofolate <=> Tetrahydrofolate + N-Formylmethionyl-tRNA (R03940, EC 2.1.2.9). Catalysed by methionyl-tRNA formyltransferase: fmt (QO060_05800).
* L-Phenylalanine => L-Phenylalanyl-tRNA(Phe). ATP + L-Phenylalanine + tRNA(Phe) <=> AMP + Diphosphate + L-Phenylalanyl-tRNA(Phe) (R03660, EC 6.1.1.20). Catalysed by phenylalanyl-tRNA synthetase alpha chain: pheS (QO060_05390); phenylalanyl-tRNA synthetase beta chain: pheT (QO060_05665).
* L-Proline => L-Prolyl-tRNA(Pro). ATP + L-Proline + tRNA(Pro) <=> AMP + Diphosphate + L-Prolyl-tRNA(Pro) (R03661, EC 6.1.1.15). Catalysed by prolyl-tRNA synthetase: QO060_03295.
* L-Serine => L-Seryl-tRNA(Ser). ATP + L-Serine + tRNA(Ser) <=> AMP + Diphosphate + L-Seryl-tRNA(Ser) (R03662, EC 6.1.1.11). Catalysed by seryl-tRNA synthetase: serS (QO060_10045).
* L-Threonine => L-Threonyl-tRNA(Thr). ATP + L-Threonine + tRNA(Thr) <=> AMP + Diphosphate + L-Threonyl-tRNA(Thr) (R03663, EC 6.1.1.3). Catalysed by threonyl-tRNA synthetase: thrS (QO060_03510).
* L-Tryptophan => L-Tryptophanyl-tRNA(Trp). ATP + L-Tryptophan + tRNA(Trp) <=> AMP + Diphosphate + L-Tryptophanyl-tRNA(Trp) (R03664, EC 6.1.1.2). Catalysed by tryptophanyl-tRNA synthetase: trpS (QO060_07315).
* L-Valine => L-Valyl-tRNA(Val). ATP + L-Valine + tRNA(Val) <=> AMP + Diphosphate + L-Valyl-tRNA(Val) (R03665, EC 6.1.1.9). Catalysed by valyl-tRNA synthetase: QO060_08940.
* L-Aspartate => L-Aspartyl-tRNA(Asp). tRNA(Asp) + L-Aspartate + ATP <=> L-Aspartyl-tRNA(Asp) + Diphosphate + AMP (R05577, EC 6.1.1.12). Catalysed by aspartyl-tRNA synthetase: aspS (QO060_07445).
* L-Glutamate => L-Glutamyl-tRNA(Glu). tRNA(Glu) + L-Glutamate + ATP <=> L-Glutamyl-tRNA(Glu) + Diphosphate + AMP (R05578, EC 6.1.1.17, 6.1.1.24). Catalysed by glutamyl-tRNA synthetase: gltX (QO060_03920); nondiscriminating glutamyl-tRNA synthetase: gltX.
* L-Serine => L-Seryl-tRNA(Sec). ATP + L-Serine + tRNA(Sec) <=> AMP + Diphosphate + L-Seryl-tRNA(Sec) (R08218, EC 6.1.1.11). Catalysed by seryl-tRNA synthetase: serS.
